A KEGG organism pathway
Organism: Paenibacillus protaetiae (Prokaryotes > Bacteria > Bacilli > Paenibacillus)
The steps and any description are KEGG's general ones. This genome's genes are matched to them by orthology.

[Reaction sequence 1]
(1) 5-Phospho-alpha-D-ribose 1-diphosphate + L-Glutamine => 5-Phosphoribosylamine. 5-Phosphoribosylamine + Diphosphate + L-Glutamate <=> L-Glutamine + 5-Phospho-alpha-D-ribose 1-diphosphate + H2O (R01072, EC 2.4.2.14). Catalysed by amidophosphoribosyltransferase: ET464_12190.
(2) 5-Phosphoribosylamine => 5'-Phosphoribosylglycinamide. ATP + 5-Phosphoribosylamine + Glycine <=> ADP + Orthophosphate + 5'-Phosphoribosylglycinamide (R04144, EC 6.3.4.13). Catalysed by phosphoribosylamine---glycine ligase: purD (ET464_12170).
(3) 5'-Phosphoribosylglycinamide => 5'-Phosphoribosyl-N-formylglycinamide. 10-Formyltetrahydrofolate + 5'-Phosphoribosylglycinamide <=> Tetrahydrofolate + 5'-Phosphoribosyl-N-formylglycinamide (R04325, EC 2.1.2.2). Catalysed by phosphoribosylglycinamide formyltransferase 1: ET464_12180.
(4) 5'-Phosphoribosyl-N-formylglycinamide => 2-(Formamido)-N1-(5'-phosphoribosyl)acetamidine. ATP + 5'-Phosphoribosyl-N-formylglycinamide + L-Glutamine + H2O <=> ADP + Orthophosphate + 2-(Formamido)-N1-(5'-phosphoribosyl)acetamidine + L-Glutamate (R04463, EC 6.3.5.3). Catalysed by phosphoribosylformylglycinamidine synthase subunit PurS: purS (ET464_12205); phosphoribosylformylglycinamidine synthase subunit PurQ / glutaminase: purQ (ET464_12200); phosphoribosylformylglycinamidine synthase subunit PurL: purL (ET464_12195).
(5) 2-(Formamido)-N1-(5'-phosphoribosyl)acetamidine => Aminoimidazole ribotide. ATP + 2-(Formamido)-N1-(5'-phosphoribosyl)acetamidine <=> ADP + Orthophosphate + Aminoimidazole ribotide (R04208, EC 6.3.3.1). Catalysed by phosphoribosylformylglycinamidine cyclo-ligase: ET464_12185.
(6) Aminoimidazole ribotide => 5-Carboxyamino-1-(5-phospho-D-ribosyl)imidazole. ATP + Aminoimidazole ribotide + HCO3- <=> ADP + Orthophosphate + 5-Carboxyamino-1-(5-phospho-D-ribosyl)imidazole (R07404, EC 6.3.4.18). Catalysed by 5-(carboxyamino)imidazole ribonucleotide synthase: purK (ET464_12220).
(7) 5-Carboxyamino-1-(5-phospho-D-ribosyl)imidazole <=> 1-(5-Phospho-D-ribosyl)-5-amino-4-imidazolecarboxylate (R07405, EC 5.4.99.18). Catalysed by 5-(carboxyamino)imidazole ribonucleotide mutase: purE (ET464_12225).
(8) 1-(5-Phospho-D-ribosyl)-5-amino-4-imidazolecarboxylate <=> 1-(5'-Phosphoribosyl)-5-amino-4-(N-succinocarboxamide)-imidazole. ATP + 1-(5-Phospho-D-ribosyl)-5-amino-4-imidazolecarboxylate + L-Aspartate <=> ADP + Orthophosphate + 1-(5'-Phosphoribosyl)-5-amino-4-(N-succinocarboxamide)-imidazole (R04591, EC 6.3.2.6). Catalysed by phosphoribosylaminoimidazole-succinocarboxamide synthase: ET464_12210.
(9) 1-(5'-Phosphoribosyl)-5-amino-4-(N-succinocarboxamide)-imidazole <=> 1-(5'-Phosphoribosyl)-5-amino-4-imidazolecarboxamide. 1-(5'-Phosphoribosyl)-5-amino-4-(N-succinocarboxamide)-imidazole <=> Fumarate + 1-(5'-Phosphoribosyl)-5-amino-4-imidazolecarboxamide (R04559, EC 4.3.2.2). Catalysed by adenylosuccinate lyase: purB (ET464_12215).
(10) 1-(5'-Phosphoribosyl)-5-amino-4-imidazolecarboxamide => 1-(5'-Phosphoribosyl)-5-formamido-4-imidazolecarboxamide. 10-Formyltetrahydrofolate + 1-(5'-Phosphoribosyl)-5-amino-4-imidazolecarboxamide <=> Tetrahydrofolate + 1-(5'-Phosphoribosyl)-5-formamido-4-imidazolecarboxamide (R04560, EC 2.1.2.3). Catalysed by phosphoribosylaminoimidazolecarboxamide formyltransferase / IMP cyclohydrolase: purH (ET464_12175).
(11) 1-(5'-Phosphoribosyl)-5-formamido-4-imidazolecarboxamide <=> IMP. IMP + H2O <=> 1-(5'-Phosphoribosyl)-5-formamido-4-imidazolecarboxamide (R01127, EC 3.5.4.10). Catalysed by phosphoribosylaminoimidazolecarboxamide formyltransferase / IMP cyclohydrolase: purH.

[Reaction sequence 2]
(1) IMP => N6-(1,2-Dicarboxyethyl)-AMP. GTP + IMP + L-Aspartate <=> GDP + Orthophosphate + N6-(1,2-Dicarboxyethyl)-AMP (R01135, EC 6.3.4.4). Catalysed by adenylosuccinate synthase: ET464_15105.
(2) N6-(1,2-Dicarboxyethyl)-AMP => AMP. N6-(1,2-Dicarboxyethyl)-AMP <=> Fumarate + AMP (R01083, EC 4.3.2.2). Catalysed by adenylosuccinate lyase: purB.
(3) AMP <=> ADP. ATP + AMP <=> 2 ADP (R00127, EC 2.7.4.3). Catalysed by adenylate kinase: ET464_17230.
(4) ADP <=> ATP. ATP + NDP <=> ADP + Nucleoside triphosphate (R00331, EC 2.7.4.6). Catalysed by nucleoside-diphosphate kinase: ET464_06875, ET464_10510.

[Reaction sequence 3]
(1) ADP => dADP. dADP + Thioredoxin disulfide + H2O <=> Thioredoxin + ADP (R02017, EC 1.17.4.1). Catalysed by ribonucleoside-diphosphate reductase alpha chain: nrdE (ET464_01870), ET464_02020; ribonucleoside-diphosphate reductase beta chain: nrdF (ET464_01875).
(2) dADP <=> dATP. ATP + dADP <=> ADP + dATP (R01137, EC 2.7.4.6). Catalysed by nucleoside-diphosphate kinase: ET464_06875, ET464_10510.
(3) New starting compound: GDP => dGDP. dGDP + Thioredoxin disulfide + H2O <=> GDP + Thioredoxin (R02019, EC 1.17.4.1). Catalysed by ribonucleoside-diphosphate reductase alpha chain: nrdE, ET464_02020; ribonucleoside-diphosphate reductase beta chain: nrdF.
(4) dGDP <=> dGTP. ATP + dGDP <=> ADP + dGTP (R01857, EC 2.7.4.6). Catalysed by nucleoside-diphosphate kinase: ET464_06875, ET464_10510.
(5) New starting compound: CDP => dCDP. dCDP + Thioredoxin disulfide + H2O <=> Thioredoxin + CDP (R02024, EC 1.17.4.1). Catalysed by ribonucleoside-diphosphate reductase alpha chain: nrdE, ET464_02020; ribonucleoside-diphosphate reductase beta chain: nrdF.
(6) dCDP => dCTP. ATP + dCDP <=> ADP + dCTP (R02326, EC 2.7.4.6). Catalysed by nucleoside-diphosphate kinase: ET464_06875, ET464_10510.
(7) New starting compound: UDP => dUDP. dUDP + Thioredoxin disulfide + H2O <=> Thioredoxin + UDP (R02018, EC 1.17.4.1). Catalysed by ribonucleoside-diphosphate reductase alpha chain: nrdE, ET464_02020; ribonucleoside-diphosphate reductase beta chain: nrdF.
(8) dUDP => dUTP. ATP + dUDP <=> ADP + dUTP (R02331, EC 2.7.4.6). Catalysed by nucleoside-diphosphate kinase: ET464_06875, ET464_10510.

[Reaction sequence 4 (genes listed for only part of it)]
(1) AMP => IMP. Reaction R00181. No gene is listed for this step.
(2) IMP => Inosine. IMP + H2O <=> Inosine + Orthophosphate (R01126, EC 3.1.3.5). Catalysed by 5'-nucleotidase: ET464_00465.
(3) From the substrate of step 1: AMP => Adenosine. AMP + H2O <=> Adenosine + Orthophosphate (R00183, EC 3.1.3.5). Catalysed by 5'-nucleotidase: ET464_00465.
(4) Adenosine => Inosine. Adenosine + H2O <=> Inosine + Ammonia (R01560, EC 3.5.4.4). Catalysed by adenosine deaminase: add (ET464_04335); purine-nucleoside/S-methyl-5'-thioadenosine phosphorylase / adenosine deaminase: pgeF (ET464_02570).
(5) Inosine <=> Hypoxanthine. Inosine + Orthophosphate <=> Hypoxanthine + alpha-D-Ribose 1-phosphate (R01863, EC 2.4.2.1). Catalysed by purine-nucleoside phosphorylase: ET464_07215; purine-nucleoside/S-methyl-5'-thioadenosine phosphorylase / adenosine deaminase: pgeF; purine/pyrimidine-nucleoside phosphorylase: ET464_10285.
(6) Hypoxanthine => Xanthine. Hypoxanthine + NAD+ + H2O <=> Xanthine + NADH + H+ (R01768, EC 1.17.1.4). Catalysed by xanthine dehydrogenase molybdenum-binding subunit: pucD (ET464_04300), ET464_04305.
(7) Xanthine => Urate. Xanthine + NAD+ + H2O <=> Urate + NADH + H+ (R02103, EC 1.17.1.4). Catalysed by xanthine dehydrogenase molybdenum-binding subunit: pucD, ET464_04305.

[Reaction sequence 5 (genes listed for only part of it)]
(1) Xanthine => Urate. Reaction R02103 (pucD, ET464_04305), as in step 7 of reaction sequence 4.
(2) Urate => 5-Hydroxyisourate. Urate + NADH + H+ + Oxygen <=> 5-Hydroxyisourate + NAD+ + H2O (R09514, EC 1.14.13.113). Catalysed by FAD-dependent urate hydroxylase: ET464_06450.
(3) 5-Hydroxyisourate => 5-Hydroxy-2-oxo-4-ureido-2,5-dihydro-1H-imidazole-5-carboxylate. 5-Hydroxyisourate + H2O <=> 5-Hydroxy-2-oxo-4-ureido-2,5-dihydro-1H-imidazole-5-carboxylate (R06601, EC 3.5.2.17). Catalysed by 5-hydroxyisourate hydrolase: uraH (ET464_04315).
(4) 5-Hydroxy-2-oxo-4-ureido-2,5-dihydro-1H-imidazole-5-carboxylate => (S)-Allantoin. 5-Hydroxy-2-oxo-4-ureido-2,5-dihydro-1H-imidazole-5-carboxylate <=> (S)-Allantoin + CO2 (R06604, EC 4.1.1.97). Catalysed by 2-oxo-4-hydroxy-4-carboxy-5-ureidoimidazoline decarboxylase: uraD (ET464_04310).
(5) (S)-Allantoin <=> Allantoate. (S)-Allantoin + H2O <=> Allantoate (R02425, EC 3.5.2.5). Catalysed by allantoinase: ET464_04320.
(6) Allantoate <=> Urea. Reaction R02422. No gene is listed for this step.

[Reaction sequence 6 (genes listed for only part of it)]
(1) IMP => Xanthosine 5'-phosphate. IMP + NAD+ + H2O <=> Xanthosine 5'-phosphate + NADH + H+ (R01130, EC 1.1.1.205). Catalysed by IMP dehydrogenase: guaB (ET464_14405).
(2) Xanthosine 5'-phosphate => GMP. ATP + Xanthosine 5'-phosphate + Ammonia <=> AMP + Diphosphate + GMP (R01230, EC 6.3.5.2). Catalysed by GMP synthase (glutamine-hydrolysing): guaA (ET464_12330). Alternatively: ATP + Xanthosine 5'-phosphate + L-Glutamine + H2O <=> AMP + Diphosphate + GMP + L-Glutamate (R01231, EC 6.3.5.2). Catalysed by GMP synthase (glutamine-hydrolysing): guaA.
(3) GMP <=> GDP. Reaction R00332. No gene is listed for this step.
(4) GDP <=> GTP. ATP + GDP <=> ADP + GTP (R00330, EC 2.7.4.6). Catalysed by nucleoside-diphosphate kinase: ET464_06875, ET464_10510.

[Reaction sequence 7 (genes listed for only part of it)]
(1) GMP => Guanosine. GMP + H2O <=> Guanosine + Orthophosphate (R01227, EC 3.1.3.5). Catalysed by 5'-nucleotidase: ET464_00465.
(2) Guanosine <=> Guanine. Guanosine + Orthophosphate <=> Guanine + alpha-D-Ribose 1-phosphate (R02147, EC 2.4.2.1). Catalysed by purine-nucleoside phosphorylase: ET464_07215; purine-nucleoside/S-methyl-5'-thioadenosine phosphorylase / adenosine deaminase: pgeF; purine/pyrimidine-nucleoside phosphorylase: ET464_10285.
(3) Guanine => Xanthine. Reaction R01676. No gene is listed for this step.
(4) Xanthine => Urate. Reaction R02103 (pucD, ET464_04305), as in step 7 of reaction sequence 4.

[Further reactions]
D-Ribose 5-phosphate => 5-Phospho-alpha-D-ribose 1-diphosphate. ATP + D-Ribose 5-phosphate <=> AMP + 5-Phospho-alpha-D-ribose 1-diphosphate (R01049, EC 2.7.6.1). Catalysed by ribose-phosphate pyrophosphokinase: ET464_13895.
1-(5'-Phosphoribosyl)-5-amino-4-imidazolecarboxamide <=> 5-Amino-4-imidazolecarboxyamide. 1-(5'-Phosphoribosyl)-5-amino-4-imidazolecarboxamide + Diphosphate <=> 5-Amino-4-imidazolecarboxyamide + 5-Phospho-alpha-D-ribose 1-diphosphate (R04378, EC 2.4.2.7). Catalysed by adenine phosphoribosyltransferase: ET464_01105.
Adenine => Hypoxanthine. Adenine + H2O <=> Hypoxanthine + Ammonia (R01244, EC 3.5.4.2). Catalysed by adenine deaminase: ade (ET464_19130).
Hypoxanthine => IMP. IMP + Diphosphate <=> Hypoxanthine + 5-Phospho-alpha-D-ribose 1-diphosphate (R01132, EC 2.4.2.8). Catalysed by hypoxanthine phosphoribosyltransferase: hpt (ET464_14565).
Adenine <=> Deoxyadenosine. Deoxyadenosine + Orthophosphate <=> Adenine + 2-Deoxy-D-ribose 1-phosphate (R02557, EC 2.4.2.1). Catalysed by purine-nucleoside phosphorylase: ET464_07215.
Deoxyadenosine => dAMP. ATP + Deoxyadenosine <=> ADP + dAMP (R02089, EC 2.7.1.76). Catalysed by deoxyadenosine/deoxycytidine kinase: ET464_11620.
dAMP <=> dADP. ATP + dAMP <=> ADP + dADP (R01547, EC 2.7.4.3). Catalysed by adenylate kinase: ET464_17230.
dAMP <=> Deoxyadenosine. dAMP + H2O <=> Deoxyadenosine + Orthophosphate (R02088, EC 3.1.3.5). Catalysed by 5'-nucleotidase: ET464_00465.
Deoxyadenosine => Deoxyinosine. Deoxyadenosine + H2O <=> Deoxyinosine + Ammonia (R02556, EC 3.5.4.4). Catalysed by adenosine deaminase: add.
Deoxyinosine <=> Hypoxanthine. Deoxyinosine + Orthophosphate <=> Hypoxanthine + 2-Deoxy-D-ribose 1-phosphate (R02748, EC 2.4.2.1). Catalysed by purine-nucleoside phosphorylase: ET464_07215.
AMP <=> Adenine. AMP + Diphosphate <=> Adenine + 5-Phospho-alpha-D-ribose 1-diphosphate (R00190, EC 2.4.2.7). Catalysed by adenine phosphoribosyltransferase: ET464_01105.
Adenosine <=> Adenine. Adenosine + Orthophosphate <=> Adenine + alpha-D-Ribose 1-phosphate (R01561, EC 2.4.2.1). Catalysed by purine-nucleoside phosphorylase: ET464_07215; purine-nucleoside/S-methyl-5'-thioadenosine phosphorylase / adenosine deaminase: pgeF; purine/pyrimidine-nucleoside phosphorylase: ET464_10285.
Xanthine => Xanthosine 5'-phosphate. Xanthosine 5'-phosphate + Diphosphate <=> Xanthine + 5-Phospho-alpha-D-ribose 1-diphosphate (R02142, EC 2.4.2.22, 2.4.2.8). Catalysed by hypoxanthine phosphoribosyltransferase: hpt; xanthine phosphoribosyltransferase: ET464_13225, ET464_01970, ET464_02070.
Xanthosine 5'-phosphate => Xanthosine. Xanthosine 5'-phosphate + H2O <=> Xanthosine + Orthophosphate (R02719, EC 3.1.3.5). Catalysed by 5'-nucleotidase: ET464_00465.
Xanthosine <=> Xanthine. Xanthosine + Orthophosphate <=> Xanthine + alpha-D-Ribose 1-phosphate (R02297, EC 2.4.2.1). Catalysed by purine-nucleoside phosphorylase: ET464_07215; purine/pyrimidine-nucleoside phosphorylase: ET464_10285.
Allantoate => (S)-Ureidoglycine. Allantoate + H2O <=> (S)-Ureidoglycine + Ammonia + CO2 (R02423, EC 3.5.3.9). Catalysed by allantoate deiminase: allC (ET464_04325).
(S)-Ureidoglycine => Glycine + Oxalureate. (S)-Ureidoglycine + Glyoxylate <=> Glycine + Oxalureate (R10908, EC 2.6.1.112). Catalysed by (S)-ureidoglycine---glyoxylate transaminase: ET464_04330.
ATP => 3',5'-Cyclic AMP. ATP <=> 3',5'-Cyclic AMP + Diphosphate (R00089, EC 4.6.1.1). Catalysed by adenylate cyclase: ET464_00355.
3',5'-Cyclic AMP => AMP. 3',5'-Cyclic AMP + H2O <=> AMP (R00191, EC 3.1.4.53). Catalysed by 3',5'-cyclic-AMP phosphodiesterase: ET464_13290.
Guanine => GMP. GMP + Diphosphate <=> Guanine + 5-Phospho-alpha-D-ribose 1-diphosphate (R01229, EC 2.4.2.22, 2.4.2.8). Catalysed by hypoxanthine phosphoribosyltransferase: hpt; xanthine phosphoribosyltransferase: ET464_13225, ET464_01970, ET464_02070.
dGTP => dGMP. dGTP + H2O <=> dGMP + Diphosphate (R01855, EC 3.6.1.-). Catalysed by XTP/dITP diphosphohydrolase: rdgB (ET464_00730).
dGMP <=> Deoxyguanosine. dGMP + H2O <=> Deoxyguanosine + Orthophosphate (R01968, EC 3.1.3.5). Catalysed by 5'-nucleotidase: ET464_00465.
N6-Succino-2-amino-2'-deoxyadenylate => dZMP. N6-Succino-2-amino-2'-deoxyadenylate <=> dZMP + Fumarate (R12851, EC 4.3.2.2). Catalysed by adenylosuccinate lyase: purB.
dZDP => dZTP. dZDP + ATP <=> dZTP + ADP (R12853, EC 2.7.4.6). Catalysed by nucleoside-diphosphate kinase: ET464_06875, ET464_10510.
Deoxyguanosine <=> Guanine. Deoxyguanosine + Orthophosphate <=> Guanine + 2-Deoxy-D-ribose 1-phosphate (R01969, EC 2.4.2.1). Catalysed by purine-nucleoside phosphorylase: ET464_07215.
dGTP => Deoxyguanosine. dGTP + H2O <=> Deoxyguanosine + Triphosphate (R01856, EC 3.1.5.1). Catalysed by dGTPase: dgt (ET464_16005).
GTP => Guanosine 3'-diphosphate 5'-triphosphate. ATP + GTP <=> AMP + Guanosine 3'-diphosphate 5'-triphosphate (R00429, EC 2.7.6.5). Catalysed by GTP diphosphokinase / guanosine-3',5'-bis(diphosphate) 3'-diphosphatase: ET464_01110; GTP pyrophosphokinase: ET464_08180, ET464_13455.
Guanosine 3'-diphosphate 5'-triphosphate <=> Guanosine 3',5'-bis(diphosphate). Guanosine 3'-diphosphate 5'-triphosphate + H2O <=> Guanosine 3',5'-bis(diphosphate) + Orthophosphate (R03409, EC 3.6.1.11, 3.6.1.40). Catalysed by exopolyphosphatase / guanosine-5'-triphosphate,3'-diphosphate pyrophosphatase: ET464_00650.
Guanosine 3',5'-bis(diphosphate) <=> GDP. Guanosine 3',5'-bis(diphosphate) + H2O <=> GDP + Diphosphate (R00336, EC 3.1.7.2). Catalysed by GTP diphosphokinase / guanosine-3',5'-bis(diphosphate) 3'-diphosphatase: ET464_01110.
GTP => 3',5'-Cyclic GMP. GTP <=> 3',5'-Cyclic GMP + Diphosphate (R00434, EC 4.6.1.1). Catalysed by adenylate cyclase: ET464_00355.
IDP <=> ITP. ATP + IDP <=> ADP + ITP (R00722, EC 2.7.4.6). Catalysed by nucleoside-diphosphate kinase: ET464_06875, ET464_10510.
ITP => IMP. ITP + H2O <=> IMP + Diphosphate (R00720, EC 3.6.1.66). Catalysed by XTP/dITP diphosphohydrolase: rdgB.
ADP-ribose => D-Ribose 5-phosphate. ADP-ribose + H2O <=> AMP + D-Ribose 5-phosphate (R01054, EC 3.6.1.13, 3.6.1.-). Catalysed by ADP-ribose diphosphatase: ET464_07245.
alpha-D-Ribose 1-phosphate <=> D-Ribose 5-phosphate (R01057, EC 5.4.2.2, 5.4.2.7). Catalysed by phosphoglucomutase: ET464_16420; phosphopentomutase: deoB (ET464_07220).
XTP => Xanthosine 5'-phosphate. XTP + H2O <=> Xanthosine 5'-phosphate + Diphosphate (R02720, EC 3.6.1.66). Catalysed by XTP/dITP diphosphohydrolase: rdgB.
dIDP <=> dITP. ATP + dIDP <=> ADP + dITP (R03530, EC 2.7.4.6). Catalysed by nucleoside-diphosphate kinase: ET464_06875, ET464_10510.
dITP => 2'-Deoxyinosine 5'-phosphate. dITP + H2O <=> 2'-Deoxyinosine 5'-phosphate + Diphosphate (R03531, EC 3.6.1.66). Catalysed by XTP/dITP diphosphohydrolase: rdgB.
2',3'-Cyclic AMP => 3'-AMP. 2',3'-Cyclic AMP + H2O <=> 3'-AMP (R03537, EC 3.1.4.16). Catalysed by 2',3'-cyclic-nucleotide 2'-phosphodiesterase / 3'-nucleotidase: ET464_17785.
3'-AMP => Adenosine. 3'-AMP + H2O <=> Adenosine + Orthophosphate (R01562, EC 3.1.3.6). Catalysed by 2',3'-cyclic-nucleotide 2'-phosphodiesterase / 3'-nucleotidase: ET464_17785.
2',3'-Cyclic GMP => Guanosine 3'-phosphate. 2',3'-Cyclic GMP + H2O <=> Guanosine 3'-phosphate (R05135, EC 3.1.4.16). Catalysed by 2',3'-cyclic-nucleotide 2'-phosphodiesterase / 3'-nucleotidase: ET464_17785.
Guanosine 3'-phosphate => Guanosine. Guanosine 3'-phosphate + H2O <=> Guanosine + Orthophosphate (R02148, EC 3.1.3.6). Catalysed by 2',3'-cyclic-nucleotide 2'-phosphodiesterase / 3'-nucleotidase: ET464_17785.
Sulfate => Adenylyl sulfate. ATP + Sulfate <=> Diphosphate + Adenylyl sulfate (R00529, EC 2.7.7.4). Catalysed by sulfate adenylyltransferase: sat (ET464_17295).

[Compounds on the reference map, across all species]
ATP; ADP; CO2; Ammonia; AMP; GDP; Glycine; DNA; GTP; RNA; Glyoxylate; 3'-Phosphoadenylyl sulfate; Adenosine 3',5'-bisphosphate; Sulfate; L-Glutamine; ITP; Urea; IDP; D-Ribose 5-phosphate; 5-Phospho-alpha-D-ribose 1-diphosphate; IMP; dATP; GMP; Adenine; Carbamoyl phosphate; dADP; Oxalate; Adenosine; Adenylyl sulfate; Guanine; Hypoxanthine; dGTP; HCO3-; Inosine; ADP-ribose; Deoxyguanosine; dAMP; dGDP; dGMP; Urate; Xanthine; Guanosine; Allantoate; Deoxyadenosine; 3',5'-Cyclic AMP; (S)-Ureidoglycolate; alpha-D-Ribose 1-phosphate; Xanthosine 5'-phosphate; XTP; Oxalureate; 3',5'-Cyclic GMP; Guanosine 3',5'-bis(diphosphate); P1,P4-Bis(5'-adenosyl)tetraphosphate; P1,P4-Bis(5'-guanosyl) tetraphosphate; dIDP; dITP; 3'-AMP; Oxamate; Xanthosine; (S)-Ureidoglycine; (R)(-)-Allantoin; (S)-Allantoin; 2',3'-Cyclic AMP; N-Formiminoglycine; 5-Phosphoribosylamine; Aminoimidazole ribotide; Adenosine tetraphosphate; Inosine 5'-tetraphosphate; N6-(1,2-Dicarboxyethyl)-AMP; 5'-Phosphoribosylglycinamide; 5-Amino-4-imidazolecarboxyamide; 5'-Phosphoribosyl-N-formylglycinamide; P1,P4-Bis(5'-xanthosyl) tetraphosphate; Guanosine 3'-diphosphate 5'-triphosphate; 2-(Formamido)-N1-(5'-phosphoribosyl)acetamidine; 1-(5'-Phosphoribosyl)-5-amino-4-imidazolecarboxamide; 1-(5'-Phosphoribosyl)-5-formamido-4-imidazolecarboxamide; 1-(5-Phospho-D-ribosyl)-5-amino-4-imidazolecarboxylate; 1-(5'-Phosphoribosyl)-5-amino-4-(N-succinocarboxamide)-imidazole; 5-Aminoimidazole; Deoxyinosine; Urate-3-ribonucleoside; 5-Ureido-4-imidazole carboxylate; 5-Amino-4-imidazole carboxylate; Acetyl adenylate; Guanosine 3'-phosphate; 2',3'-Cyclic GMP; Imidazolone; 2'-Deoxyinosine 5'-phosphate; P1,P3-Bis(5'-adenosyl) triphosphate; 5'-Benzoylphosphoadenosine; 5'-Butyrylphosphoinosine; 5-Hydroxyisourate; 5-Hydroxy-2-oxo-4-ureido-2,5-dihydro-1H-imidazole-5-carboxylate; 5-Carboxyamino-1-(5-phospho-D-ribosyl)imidazole; N6-Succino-2-amino-2'-deoxyadenylate; dZMP; dZDP; dZTP; 8-Hydroxyadenine; 2,8-Dihydroxyadenine

Name of this pathway: Purine metabolism - Paenibacillus protaetiae
KEGG pathway pprt00230
Class: Metabolism > Nucleotide metabolism

[Modules complete in this genome]
De novo purine biosynthesis, PRPP + glutamine => IMP (M00048)
Adenine ribonucleotide biosynthesis, IMP => ADP,ATP (M00049)
Deoxyribonucleotide biosynthesis, ADP/GDP/CDP/UDP => dATP/dGTP/dCTP/dUTP (M00053)
PRPP biosynthesis, ribose-5P => PRPP (M00005)

[Related pathways]
Pentose phosphate pathway; Arginine biosynthesis; Alanine, aspartate and glutamate metabolism; Glycine, serine and threonine metabolism; Histidine metabolism; Glyoxylate and dicarboxylate metabolism; Thiamine metabolism; Riboflavin metabolism; Folate biosynthesis
